Cell cycle - yeast - Aspergillus clavatus
KEGG pathway act04111
Organism: Aspergillus clavatus (Eukaryotes > Fungi > Ascomycetes > Eurotiomycetes)
The steps and any description are KEGG's general ones. This genome's genes are matched to them by orthology.
Class: Cellular Processes > Cell growth and death

Interactions and regulation (reference wiring, genes placed by orthology)
  ACLA_036060 [TTK] activates ACLA_021840 [MAD1] by phosphorylation.
  ACLA_021840 [MAD1] dissociates from the complex of ACLA_041820 [MAD2] + ACLA_020640 [CDC20].
  The complex of ACLA_041820 [MAD2] + ACLA_020640 [CDC20] activates the complex of ACLA_041820 [MAD2] + ACLA_020640 [CDC20] + ACLA_084350 [BUB3].
  The complex of ACLA_041820 [MAD2] + ACLA_020640 [CDC20] + ACLA_084350 [BUB3] inhibits the complex of ACLA_033900 [APC1] group (ACLA_033900 [APC1], ACLA_089410 [APC2], ACLA_080460 [APC3], ACLA_019660 [APC4], ACLA_034150 [APC5], ACLA_002570 [APC6], ACLA_002710 [APC8], ACLA_019600 [APC10], ACLA_066190 [APC11]) + ACLA_020640 [CDC20].
  The complex of ACLA_033900 [APC1] group + ACLA_020640 [CDC20] inhibits ACLA_036270 [CDH1] by ubiquitination.
  ACLA_051650 [HRAD1] binds ACLA_042890 [HRAD17].
  The complex of ACLA_009360 [SKP1]/ACLA_022500 [CUL1]/ACLA_009060 [RBX1] + ACLA_070950 [CDC4]/ACLA_086290 [CDC4] inhibits ACLA_006010 [CDC6] by ubiquitination.
  ACLA_006010 [CDC6] binds ACLA_024800 [ORC1] group (ACLA_024800 [ORC1], ACLA_012410 [ORC2], ACLA_057590 [ORC3], ACLA_070130 [ORC4], ACLA_031900 [ORC5], ACLA_084200 [ORC6]).
  ACLA_024800 [ORC1] group binds ACLA_002640 [MCM5] group (ACLA_002640 [MCM5], ACLA_069170 [MCM7], ACLA_080870 [MCM4], ACLA_041360 [MCM2], ACLA_030670 [MCM3], ACLA_013890 [MCM6]).
  The complex of ACLA_082540 [BUB1] + ACLA_084350 [BUB3] activates ACLA_020640 [CDC20] by phosphorylation.
  ACLA_084350 [BUB3] activates the complex of ACLA_041820 [MAD2] + ACLA_020640 [CDC20] + ACLA_084350 [BUB3].
  ACLA_005430 [CHEK2] inhibits ACLA_009440 [RFX1_2_3] and ACLA_095390 [TUP1].
  ACLA_082650 [CDC28] acts indirectly on the complex of ACLA_001050 [PHO85] + ACLA_029930 [PCL1].
  ACLA_082650 [CDC28] activates ACLA_006010 [CDC6] by phosphorylation.
  ACLA_082470 [MIH1] activates ACLA_082650 [CDC28] by dephosphorylation.
  ACLA_057250 [CKS1] binds ACLA_082650 [CDC28].
  ACLA_012860 [ESP1] inhibits the complex of ACLA_073530 [SMC3] + ACLA_036230 [SMC1] + ACLA_068490 [SCC1] + ACLA_075050 [STAG1_2].
  ACLA_031420 [BUB2] inhibits ACLA_084020 [TEM1].
  ACLA_045310 [PHO81] inhibits ACLA_001050 [PHO85].
  ACLA_045310 [PHO81] is linked to Orthophosphate (relation type not given).
  ACLA_020010 [CDC45] binds ACLA_002640 [MCM5] group.
  The complex of ACLA_083210 [DBF4] + ACLA_033550 [CDC7] activates ACLA_002640 [MCM5] group by phosphorylation.
  The complex of ACLA_009360 [SKP1]/ACLA_022500 [CUL1]/ACLA_009060 [RBX1] + ACLA_073500 [MET30] inhibits ACLA_079700 [SWE1] by ubiquitination.
  ACLA_079700 [SWE1] inhibits the complex of ACLA_082650 [CDC28] + ACLA_051160 [CLB2] by phosphorylation.
  The complex of ACLA_082650 [CDC28] + ACLA_051160 [CLB2] inhibits ACLA_039140 [SWI5] by phosphorylation.
  ACLA_039140 [SWI5] induces expression of ACLA_001050 [PHO85].
  ACLA_014680 [PRMT5] inhibits ACLA_079700 [SWE1] by phosphorylation.
  The complex of ACLA_033900 [APC1] group + ACLA_036270 [CDH1] inhibits ACLA_051160 [CLB2] by ubiquitination.
  The complex of ACLA_097590 [DBF2] + ACLA_071240 [MOB1] activates ACLA_040110 [CDC14] by phosphorylation.
  ACLA_040110 [CDC14] activates ACLA_036270 [CDH1] and ACLA_039140 [SWI5] by dephosphorylation.

Genes
  ACLA_082650: cdk1 [K04563; EC 2.7.11.22]
  ACLA_006010: cell division control protein Cdc6, putative [K02213]
  ACLA_024800: origin recognition complex subunit Orc1, putative [K02603]
  ACLA_012410: origin recognition complex subunit 2, putative [K02604]
  ACLA_057590: hypothetical protein [K02605]
  ACLA_070130: origin recognition complex subunit Orc4, putative [K02606]
  ACLA_031900: hypothetical protein [K02607]
  ACLA_084200: hypothetical protein [K02608]
  ACLA_041360: DNA replication licensing factor Mcm2, putative [K02540; EC 5.6.2.3]
  ACLA_030670: DNA replication licensing factor MCM3 [K02541; EC 5.6.2.3]
  ACLA_080870: DNA replication licensing factor MCM4 [K02212; EC 5.6.2.3]
  ACLA_002640: DNA replication licensing factor Mcm5, putative [K02209; EC 5.6.2.3]
  ACLA_013890: DNA replication licensing factor Mcm6, putative [K02542; EC 5.6.2.3]
  ACLA_069170: DNA replication licensing factor Mcm7, putative [K02210; EC 5.6.2.3]
  ACLA_033550: cell cycle protein kinase, putative [K02214; EC 2.7.11.1]
  ACLA_083210: DBF zinc finger domain protein [K02309]
  ACLA_020010: cell division control protein 45, putative [K06628]
  ACLA_098430: SRF-type transcription factor (Umc1), putative [K12412]
  ACLA_086060: MAP kinase MpkB/Fus3 [K04371; EC 2.7.11.24]
  ACLA_033900: 20S cyclosome subunit (APC1/BimE), putative [K03348]
  ACLA_089410: anaphase-promoting complex subunit ApcB, putative [K03349]
  ACLA_080460: 20S cyclosome subunit (BimA/Nuc2/Cdc27), putative [K03350]
  ACLA_019660: hypothetical protein [K03351]
  ACLA_034150: anaphase-promoting complex protein [K03352]
  ACLA_002570: cell division cycle [K03353]
  ACLA_002710: cell division cycle [K03355]
  ACLA_019600: anaphase promoting complex subunit 10 (APC10), putative [K03357]
  ACLA_066190: RING finger domain protein [K03358]
  ACLA_020640: cell division cycle protein Cdc20, putative [K03363]
  ACLA_009360: sulfur metabolism regulator SkpA, putative [K03094]
  ACLA_022500: cullin [K03347]
  ACLA_009060: ubiquitin ligase subunit HrtA, putative [K03868; EC 2.3.2.32]
  ACLA_028630: ubiquitin ligase complex F-box protein GRR1, putative [K03360]
  ACLA_070950: F-box and WD repeat-containing protein [K03361]
  ACLA_086290: cell division control protein Cdc4, putative [K03361]
  ACLA_029930: cyclin [K06656]
  ACLA_001050: cdk5 [K06655; EC 2.7.11.22]
  ACLA_045310: ankyrin repeat protein nuc-2 [K06653]
  ACLA_036060: checkpoint protein kinase, putative [K08866; EC 2.7.12.1]
  ACLA_021840: M protein repeat protein [K06679]
  ACLA_041820: HORMA domain protein [K02537]
  ACLA_082540: checkpoint protein kinase (SldA), putative [K02178; EC 2.7.11.1]
  ACLA_084350: nuclear pore complex subunit, putative [K02180]
  ACLA_085950: hypothetical protein [K02307]
  ACLA_086410: serine/threonine protein kinase, putative [K02216; EC 2.7.11.1]
  ACLA_012860: separin, putative [K02365; EC 3.4.22.49]
  ACLA_058970: protein phosphatase PP2A regulatory
  ACLA_084560: protein phosphatase 2a [K04382; EC 3.1.3.16]
  ACLA_029020: protein phosphotase 2a 65kd regulatory sububit [K03456]
  ACLA_031420: mitotic check point protein (Bub2), putative [K02179]
  ACLA_084020: GTP binding protein (SPG1), putative [K06682]
  ACLA_097590: serine/threonine protein kinase, putative [K06684; EC 2.7.11.-]
  ACLA_071240: protein kinase regulator (Mob1), putative [K06685]
  ACLA_040110: protein-tyrosine phosphatase, putative [K06639; EC 3.1.3.16, 3.1.3.48]
  ACLA_039140: C2H2 transcription factor (Swi5), putative [K09202]
  ACLA_036270: cell cycle regulatory protein (Srw1), putative [K03364]
  ACLA_051160: G2/M-specific cyclin NimE [K23469]
  ACLA_082470: mitotic inducer phosphatase cdc25 [K02555; EC 3.1.3.48]
  ACLA_057250: cyclin-dependent kinases regulatory subunit [K02219]
  ACLA_079700: protein kinase, putative [K03114; EC 2.7.11.1]
  ACLA_073500: sulfur metabolite repression control protein SconB, putative [K10259]
  ACLA_093410: dyrk [K18669; EC 2.7.12.1]
  ACLA_014680: protein methyltransferase RmtC [K02516; EC 2.1.1.320]
  ACLA_051650: DNA repair protein Rad1, putative [K02830; EC 3.1.11.2]
  ACLA_042890: cell cycle checkpoint protein rad17 [K06662]
  ACLA_092940: hypothetical protein [K11272]
  ACLA_005430: serine/threonine-protein kinase chk2 (cds1) [K06641; EC 2.7.11.1]
  ACLA_009440: DNA damage and replication checkpoint protein Rfx1, putative [K09173]
  ACLA_095390: wd-repeat protein [K06666]
  ACLA_036230: cohesin complex subunit (Psm1), putative [K06636]
  ACLA_073530: chromosome segregation protein SudA, putative [K06669]
  ACLA_068490: double-strand-break repair protein rad21 [K06670]
  ACLA_075050: nuclear cohesin complex subunit (Psc3), putative [K06671]
  ACLA_089230: sister chromatid cohesion protein Mis4, putative [K06672]
  ACLA_070070: nuclear condensin complex subunit Smc2, putative [K06674]
  ACLA_092640: nuclear condensin complex subunit Smc4, putative [K06675]
  ACLA_005590: condensin complex component cnd2 [K06676]
  ACLA_033540: condensin [K06677]
  ACLA_003070: nuclear condensin complex subunit 3, putative [K06678]
